L-leucine biosynthesis in Rhodosalinus sediminis

Class: Amino-acid biosynthesis. Proteins placed by automatic annotation (unreviewed entries).

Sub-pathway: L-leucine from 3-methyl-2-oxobutanoate
Step 1 of 4: 2-isopropylmalate synthase (EC 2.3.3.13). Genes: leuA (DRV84_09365, A0A3D9BSW5)
  3-methyl-2-oxobutanoate + acetyl-CoA + H2O = (2S)-2-isopropylmalate + CoA + H(+) [RHEA:21524]
Step 2 of 4: 3-isopropylmalate dehydratase (EC 4.2.1.33). Genes: leuC (DRV84_07870, A0A3D9BUY7), leuD (DRV84_07875, A0A3D9BVE6), leuC (DRV84_02385, A0A3D9BYG0), leuD (DRV84_02380, A0A3D9BYJ8)
  (2R,3S)-3-isopropylmalate = (2S)-2-isopropylmalate [RHEA:32287]
Step 3 of 4: 3-isopropylmalate dehydrogenase (EC 1.1.1.85). Genes: leuB (DRV84_07890, A0A3D9BV46)
  (2R,3S)-3-isopropylmalate + NAD(+) = 4-methyl-2-oxopentanoate + CO2 + NADH [RHEA:32271]
Step 4 of 4: branched-chain-amino-acid transaminase (EC 2.6.1.42). Genes: ilvE (DRV84_03270, A0A3D9BYH1)
  L-leucine + 2-oxoglutarate = 4-methyl-2-oxopentanoate + L-glutamate [RHEA:18321]
  L-isoleucine + 2-oxoglutarate = (S)-3-methyl-2-oxopentanoate + L-glutamate [RHEA:24801]
  L-valine + 2-oxoglutarate = 3-methyl-2-oxobutanoate + L-glutamate [RHEA:24813]
